One subsystem of AGORA2 Eubacterium ventriosum ATCC 27560, a genome-scale metabolic model of Eubacterium ventriosum ATCC 27560, version 2.01: 5 reactions and 7 genes.

- 2 Acetyl-CoA <=> Acetoacetyl-CoA + CoA in the cytosol. Acetyl Coenzyme A C-Acetyltransferase (EC 2.3.1.9), encoded by 411463.4.peg.2406 or 411463.4.peg.2406.
- C-(3-Indolyl)-glycerol 3-phosphate + L-serine => Glyceraldehyde 3-phosphate + H2O + L-tryptophan in the cytosol. tryptophan synthase (indoleglycerol phosphate) (EC 4.2.1.20), encoded by 411463.4.1973_10.peg or 411463.4.1974_11.peg.
- 2-Oxoglutarate + L-tryptophan <=> L-glutamate + Indolepyruvate in the cytosol. tryptophan transaminase (EC 2.6.1.27), encoded by 411463.4.peg.917 or 411463.4.peg.1367.
- C-(3-Indolyl)-glycerol 3-phosphate => Glyceraldehyde 3-phosphate + Indole in the cytosol. tryptophan synthase (indoleglycerol phosphate) (EC 4.1.2.8, 4.2.1.20), encoded by 411463.4.peg.1973 and 411463.4.peg.1974.
- Indole + L-serine => H2O + L-tryptophan in the cytosol. tryptophan synthase (indole) (EC 4.2.1.122, 4.2.1.20), encoded by 411463.4.peg.1973 and 411463.4.peg.1974.

Genes: 411463.4.peg.2406, 411463.4.1973_10.peg, 411463.4.1974_11.peg, 411463.4.peg.1973, 411463.4.peg.1974, 411463.4.peg.917, 411463.4.peg.1367

Subsystem: Tryptophan metabolism